RNA biosynthesis > organelle machinery > RNA polymerase activities > plastid-encoded RNA polymerase (PEP) complex
Chenopodium quinoa, MapMan bin assignment (PLAZA 5.0)

Identifier: 15.6.1.2
Parent bin: RNA biosynthesis > organelle machinery > RNA polymerase activities
Child terms with annotated genes: RNA biosynthesis > organelle machinery > RNA polymerase activities > plastid-encoded RNA polymerase (PEP) complex > core components (5); RNA biosynthesis > organelle machinery > RNA polymerase activities > plastid-encoded RNA polymerase (PEP) complex > essential co-factor components (24); RNA biosynthesis > organelle machinery > RNA polymerase activities > plastid-encoded RNA polymerase (PEP) complex > regulatory co-factor components (22)

RNA biosynthesis > organelle machinery > RNA polymerase activities > plastid-encoded RNA polymerase (PEP) complex > core components (5):
AUR62024082, AUR62041877, AUR62030123, AUR62034956, AUR62014094

RNA biosynthesis > organelle machinery > RNA polymerase activities > plastid-encoded RNA polymerase (PEP) complex > essential co-factor components (24):
LOC110726562 LOC110683419 LOC110721696 AUR62030413 LOC110688303 LOC110702856 LOC110686098 LOC110715796 AUR62026890 AUR62034974 LOC110724971 LOC110736735 AUR62010480 LOC110732060 LOC110722654 AUR62025863 AUR62021792 LOC110685939 LOC110725730 AUR62040329 AUR62028384 LOC110686187 LOC110700483 LOC110701413

RNA biosynthesis > organelle machinery > RNA polymerase activities > plastid-encoded RNA polymerase (PEP) complex > regulatory co-factor components (22):
- AUR62002619
- AUR62006007
- AUR62010416
- AUR62015997
- AUR62016799
- AUR62020042
- AUR62021204
- AUR62021340
- AUR62026580
- AUR62030035
- AUR62035555
- AUR62039407
- LOC110698617 (uncharacterized GTP-binding protein YjiA-like)
- LOC110700307 (protein PEP-RELATED DEVELOPMENT ARRESTED 1, chloroplastic-like)
- LOC110701594 (uncharacterized LOC110701594)
- LOC110703209 (uncharacterized GTP-binding protein YjiA-like)
- LOC110713656 (protein PLASTID REDOX INSENSITIVE 2-like)
- LOC110727453 (protein PEP-RELATED DEVELOPMENT ARRESTED 1, chloroplastic-like)
- LOC110728464 (protein PLASTID TRANSCRIPTIONALLY ACTIVE 7-like)
- LOC110731537 (uncharacterized LOC110731537)
- LOC110732671 (uncharacterized GTP-binding protein YjiA-like)
- LOC110738902 (transcription termination factor MTERF8, chloroplastic-like)
